7,8-dihydroneopterin triphosphate biosynthesis in Afipia felis

Class: Cofactor biosynthesis. Proteins placed by automatic annotation (unreviewed entries).

Sub-pathway: 7,8-dihydroneopterin triphosphate from GTP
Step 1 of 1: GTP cyclohydrolase I (EC 3.5.4.16). Genes: folE_1 (BN961_00972, A0A090MPJ0), folE_3 (BN961_03678, A0A090MS99), folE_2 (BN961_02519, A0A090N7S3)
  GTP + H2O = 7,8-dihydroneopterin 3'-triphosphate + formate + H(+) [RHEA:17473]
